EMBL GEMs Kytococcus aerolatus DSM 22179: Exchange and demand reactions
Organism: Kytococcus aerolatus DSM 22179
134 reactions.

Boundary reactions, extracellular space, both ways: D-Glucose; H2O; Meso-2,6-Diaminoheptanedioate; 2-Dehydro-D-gluconate; H+; 2-Oxobutanoate; L-Leucine; 3-Methylbutanoic acid; 4-Aminobenzoate; L-Alanine; Chloride; L Arabinitol; 4-Aminobutanoate; Acetoacetate; Acetaldehyde; Acetate; Choline; Phosphate; Acetyl-cystine-bimane; Adenosine; Inosine; Ammonium; Adenine; L-Malate; L-Asparagine; D-Alanine; Glycine; L-Serine; L-Threonine; L-Arginine; AMP; Cys-Gly; Maltose; Fe3+; L-Lysine; Ornithine; L-Aspartate; Arsenite; Arsenate; Potassium; L-Proline; Methanol; Bimane; Butyrate (n-C4:0); Benzyl alcohol; Benzoate; Calcium; Citrate; Magnesium; Mn2+; Co2+; Zinc; Succinate; Formate; Oxalate; CMP; CO2; Coenzyme A; L-Carnitine; Cu2+; O2; L-Glutamate; Cytidine; DAMP; Decanoate (n-C10:0); DCMP; Deoxycytidine; DGMP; Deoxyguanosine; D-Lactate; D-Serine; DTMP; Ethanolamine; Ethanol; H2; Fe2+; Enterochelin; Fe-enterobactin; Folate; D-Fructose; Fumarate; D-Gluconate; D-Glucuronate; Glycine betaine; Glycolate; Glycerol; GMP; Guanosine; Guanine; Hydrogen sulfide; Protoheme; 4-Hydroxyphenylacetate; Hypoxanthine; Taurine; L-Isoleucine; IMP; L-Lactate; Maltoheptaose; Maltohexaose; L-Methionine; Molybdate; Undecaprenyl-diphospho-N-acetylmuramoyl-(N-acetylglucosamine)-L-ala-D-glu-meso-2,6-diaminopimeloyl-D-ala-D-ala; NMN; Nitrite; UMP; Nitrate; Nitric oxide; Uridine; Octanoate (n-C8:0); Phenylacetic acid; (R)-Pantothenate; Propanal; Propionate (n-C3:0); L-Prolinylglycine; Putrescine; Pyruvate; Sulfate; L-Tyrosine; L-Valine; Spermidine; D-Ribose; Salmochelin-S4-Fe-III; Salmochelin-S4; Sulfur; L-tartrate; Thiamin; Thymidine; Toluene; Trehalose; Vanillin; Vanillate; Xanthosine 5'-phosphate; Xanthosine.

Boundary reactions, cytosol, leaves the system: Bis-molybdopterin guanine dinucleotide.